Butirosin and neomycin biosynthesis in Jingyaoa shaoxingensis
Subsystem of 2763671.3 (emmamglass/ProbioticsAndWomensHealth), a genome-scale metabolic model of Jingyaoa shaoxingensis. It holds 3 reactions and 5 genes.
The model file names no subsystems; reactions are grouped by the subsystem or pathway that their identifiers have in BiGG, VMH, KEGG or MetaCyc, so a group may be only a fragment of its pathway.
Identifiers like mpi:Mpet_2012 are KEGG genes, often of other species, which seem to stand in for this genome's matching genes.

reaction | equation | compartment | EC | gene rule | PMID
rxn15865_c: R08911 | Butirosin B <-> Butirosin A | cytosol | 5.1.3.- | ag:BAE07069 | -
rxn03974_c: FMNH2:NAD+ oxidoreductase | FMNH2 + NAD <-> NADH + FMN + H+ | cytosol | 1.5.1.-, 1.5.1.29, 1.5.1.39 | mpi:Mpet_2012 or fpa:FPR_06350 or bacq:DOE78_02430 | -
rxn13939_c: FMN reductase | NADPH + FMN + H+ <-> NADP + FMNH2 | cytosol | 1.5.1.-, 1.5.1.29, 1.5.1.38 | mpi:Mpet_2012 or fpa:FPR_06350 or bacq:DOE78_02430 or mlq:ASQ50_09350 | -

Genes: mpi:Mpet_2012, fpa:FPR_06350, bacq:DOE78_02430, mlq:ASQ50_09350, ag:BAE07069